Acetyl-CoA biosynthesis in Glycomyces albidus

Class: Metabolic intermediate biosynthesis. Proteins placed by automatic annotation (unreviewed entries).

Sub-pathway: acetyl-CoA from acetate
Step 1 of 2: acetate kinase (EC 2.7.2.1). Genes: ackA (GFD30_03230, A0A6L5G4N2)
  acetate + ATP = acetyl phosphate + ADP [RHEA:11352]
Step 2 of 2: phosphate acetyltransferase (EC 2.3.1.8). Genes: GFD30_03225 (A0A6L5G4M5)
  acetyl-CoA + phosphate = acetyl phosphate + CoA [RHEA:19521]
